IMP biosynthesis via salvage pathway in Melampsora larici-populina 98AG31

Class: Purine metabolism. Proteins placed by automatic annotation (unreviewed entries).

Other members. Genes: MELLADRAFT_117941 (F4S388)
